MapMan bin: Protein modification > glycosylation > N-linked glycosylation > oligosaccharyl transferase (OST) complex > component HAP6
Species: Zea mays
Database: MapMan bin assignment (PLAZA 5.0)
Identifier: 18.1.1.5.6
Parent bin: Protein modification > glycosylation > N-linked glycosylation > oligosaccharyl transferase (OST) complex

Genes assigned to this bin (2):
- LOC100279928 (uncharacterized LOC100279928)
- LOC100273881 (uncharacterized LOC100273881)
